MapMan bin: Protein biosynthesis > organelle machinery > plastidial ribosome > large ribosomal subunit proteome > component psRPL27
Species: Pisum sativum
Database: MapMan bin assignment (PLAZA 5.0)
Identifier: 17.7.2.1.23
Parent bin: Protein biosynthesis > organelle machinery > plastidial ribosome > large ribosomal subunit proteome

Genes assigned to this bin (1):
- Psat5g215240
